Organism: Aegilops tauschii
Source: MapMan bin assignment (PLAZA 5.0)

Genes assigned to this bin (1):
- AET1Gv20373500

MapMan bin: Protein homeostasis > ubiquitin-proteasome system > ubiquitin-fold protein conjugation > Cullin-based ubiquitylation complexes > CUL4-DDB1 E3 ubiquitin ligase complexes > substrate adaptor activities > substrate adaptor (OZS3)
Identifier: 19.2.2.8.3.4.1
Parent bin: Protein homeostasis > ubiquitin-proteasome system > ubiquitin-fold protein conjugation > Cullin-based ubiquitylation complexes > CUL4-DDB1 E3 ubiquitin ligase complexes > substrate adaptor activities
